Pathway: Quorum sensing - Grimontia kaedaensis
KEGG pathway gkd02024
Organism: Grimontia kaedaensis (Prokaryotes > Bacteria > other Gammaproteobacteria > Grimontia)
The steps and any description are KEGG's general ones. This genome's genes are matched to them by orthology.
Class: Cellular Processes > Cellular community - prokaryotes

Quorum sensing (QS) is a regulatory system that allows bacteria to share information about cell density and adjust gene expression accordingly. All QS bacteria produce and release chemical signal molecules called autoinducers (AIs) that increase in concentration as a function of cell density. The most commonly studied AIs belong to one of the following three categories: acylated homoserine lactones, also referred to as AI-1, used by Gram-negative bacteria; peptide signals, used by Gram-positive bacteria; and AI-2, used by both Gram-negative and Gram-positive bacteria. QS can be divided into at least 4 steps: production of AIs by the bacterial cell; release of AIs, either actively or passively, into the surrounding environment; recognition of AIs by specific receptors; and leading to changes in gene regulation once they exceed a threshold concentration. The processes controlled by QS include virulence, competence, conjugation, antibiotic production, motility, sporulation, and biofilm formation.

Interactions and regulation (reference wiring, genes placed by orthology)
Key: -> activation, -| inhibition, => induced expression, =| repressed expression, --- binding, -+- dissociation, ..> indirect effect, -/- lost interaction, ... state change.
K6Q96_09400 [ainS] is linked to K6Q96_09405 [luxN] via N-(3-Hydroxybutanoyl)-L-homoserine lactone
K6Q96_09405 [luxN] -> K6Q96_11885 [luxU] (phosphorylation)
K6Q96_11885 [luxU] -> K6Q96_11890 [luxO] (phosphorylation)
cqsA is linked to K6Q96_18960 [cqsS] via CAI-1
K6Q96_18960 [cqsS] -> K6Q96_11885 [luxU] (phosphorylation)
K6Q96_17060 [luxP] -> K6Q96_11885 [luxU] (phosphorylation)
K6Q96_00925 [aphA] =| K6Q96_02110 [hapR]
K6Q96_02110 [hapR] => K6Q96_20485 [luxR]
K6Q96_20485 [luxR] => K6Q96_20485 [luxR]
crp => zur/K6Q96_09455 [zur]

Genes
K6Q96_17060: substrate-binding domain-containing protein [K10910]
K6Q96_09400: acyl-homoserine-lactone synthase [K13062; EC 2.3.1.184]
K6Q96_09405: hybrid sensor histidine kinase/response regulator [K15850; EC 2.7.13.3, 3.1.3.-]
cqsA (K6Q96_18955): quorum-sensing autoinducer CAI-1 synthase [K10915; EC 2.3.-.-]
K6Q96_18960: response regulator [K10916; EC 2.7.13.3, 3.1.3.-]
K6Q96_11885: Hpt domain-containing protein [K10911]
K6Q96_11890: sigma-54 dependent transcriptional regulator [K10912]
hfq (K6Q96_15510): RNA chaperone Hfq [K03666]
K6Q96_02110: TetR/AcrR family transcriptional regulator [K10913]
K6Q96_00925: PadR family transcriptional regulator [K10917]
K6Q96_20485: helix-turn-helix domain-containing protein [K15852]
K6Q96_05895: anthranilate synthase component 1 [K01657; EC 4.1.3.27]
K6Q96_05890: aminodeoxychorismate/anthranilate synthase component II [K01658; EC 4.1.3.27]
K6Q96_02840: 3-deoxy-7-phosphoheptulonate synthase [K01626; EC 2.5.1.54]
K6Q96_08775: 3-deoxy-7-phosphoheptulonate synthase [K01626; EC 2.5.1.54]
aroG (K6Q96_20970): 3-deoxy-7-phosphoheptulonate synthase AroG [K01626; EC 2.5.1.54]
K6Q96_11540: glutamate decarboxylase [K01580; EC 4.1.1.15]
K6Q96_11545: amino acid permease [K20265]
K6Q96_18275: ABC transporter substrate-binding protein [K02055]
K6Q96_18285: ABC transporter permease [K02053]
K6Q96_18280: ABC transporter permease [K02054]
K6Q96_18270: ABC transporter ATP-binding protein [K02052]
fadD (K6Q96_05070): long-chain-fatty-acid--CoA ligase FadD [K01897; EC 6.2.1.3]
K6Q96_09380: AMP-binding protein [K01897; EC 6.2.1.3]
K6Q96_14930: long-chain fatty acid--CoA ligase [K01897; EC 6.2.1.3]
K6Q96_19010: AMP-binding protein [K01897; EC 6.2.1.3]
crp (K6Q96_01090): cAMP-activated global transcriptional regulator CRP [K10914]
K6Q96_09455: transcriptional repressor [K09823]
zur (K6Q96_15385): zinc uptake transcriptional repressor Zur [K09823]
K6Q96_07810: GTP cyclohydrolase II [K01497; EC 3.5.4.25]
ribD (K6Q96_13370): bifunctional diaminohydroxyphosphoribosylaminopyrimidine deaminase/5-amino-6-(5-phosphoribosylamino)uracil reductase RibD [K11752; EC 3.5.4.26, 1.1.1.193]
K6Q96_10925: DMT family transporter [K09936]
K6Q96_11835: oligopeptide ABC transporter substrate-binding protein OppA [K15580]
oppB (K6Q96_11830): oligopeptide ABC transporter permease OppB [K15581]
oppC (K6Q96_11825): oligopeptide ABC transporter permease OppC [K15582]
K6Q96_11820: ABC transporter ATP-binding protein [K15583]
oppF (K6Q96_11815): murein tripeptide/oligopeptide ABC transporter ATP binding protein OppF [K10823]
K6Q96_00215: ABC transporter substrate-binding protein [K02035]
K6Q96_09725: peptide ABC transporter substrate-binding protein [K02035]
K6Q96_12620: ABC transporter substrate-binding protein [K02035]
K6Q96_14435: ABC transporter substrate-binding protein [K02035]
K6Q96_21905: ABC transporter substrate-binding protein [K02035]
K6Q96_22395: ABC transporter substrate-binding protein [K02035]
K6Q96_23720: ABC transporter substrate-binding protein [K02035]
K6Q96_00220: ABC transporter permease [K02033]
K6Q96_09710: ABC transporter permease [K02033]
K6Q96_14440: ABC transporter permease [K02033]
K6Q96_21910: ABC transporter permease [K02033]
K6Q96_22390: ABC transporter permease [K02033]
K6Q96_23715: ABC transporter permease [K02033]
K6Q96_00225: ABC transporter permease [K02034]
K6Q96_09705: ABC transporter permease [K02034]
K6Q96_14445: ABC transporter permease [K02034]
K6Q96_21915: ABC transporter permease [K02034]
K6Q96_22385: ABC transporter permease [K02034]
K6Q96_23710: dipeptide/oligopeptide/nickel ABC transporter permease/ATP-binding protein [K02031]
K6Q96_00210: ABC transporter ATP-binding protein [K02031]
K6Q96_09720: ABC transporter ATP-binding protein [K02031]
K6Q96_10780: ABC transporter ATP-binding protein [K02031]
K6Q96_12380: ABC transporter ATP-binding protein [K02031]
K6Q96_14450: ABC transporter ATP-binding protein [K02031]
K6Q96_21920: ATP-binding cassette domain-containing protein [K02031]
K6Q96_22380: ABC transporter ATP-binding protein [K02031]
K6Q96_09715: ATP-binding cassette domain-containing protein [K02032]
K6Q96_10775: ATP-binding cassette domain-containing protein [K02032]
K6Q96_12385: ATP-binding cassette domain-containing protein [K02032]
K6Q96_14455: ABC transporter ATP-binding protein [K02032]
K6Q96_22375: ABC transporter ATP-binding protein [K02032]
yidC (K6Q96_16895): membrane protein insertase YidC [K03217]
secE (K6Q96_15985): preprotein translocase subunit SecE [K03073]
secG (K6Q96_14010): preprotein translocase subunit SecG [K03075]
secY (K6Q96_01350): preprotein translocase subunit SecY [K03076]
yajC (K6Q96_13580): preprotein translocase subunit YajC [K03210]
secA (K6Q96_01965): preprotein translocase subunit SecA [K03070; EC 7.4.2.8]
ftsY (K6Q96_00400): signal recognition particle-docking protein FtsY [K03110]
secB (K6Q96_00760): protein-export chaperone SecB [K03071]
ffh (K6Q96_02800): signal recognition particle protein [K03106; EC 3.6.5.4]
